Lipid IV(A) biosynthesis in Gemmobacter megaterium

Class: Glycolipid biosynthesis. Proteins placed by automatic annotation (unreviewed entries).

Sub-pathway: lipid IV(A) from (3R)-3-hydroxytetradecanoyl-[acyl-carrier-protein] and UDP-N-acetyl-alpha-D-glucosamine
Step 2 of 6: UDP-3-O-acyl-N-acetylglucosamine deacetylase (EC 3.5.1.108). Genes: lpxC (SAMN05421774_104298, A0A1N7P0M4)
  a UDP-3-O-[(3R)-3-hydroxyacyl]-N-acetyl-alpha-D-glucosamine + H2O = a UDP-3-O-[(3R)-3-hydroxyacyl]-alpha-D-glucosamine + acetate [RHEA:67816]
Step 6 of 6: tetraacyldisaccharide 4'-kinase (EC 2.7.1.130). Genes: lpxK (SAMN05421774_10977, A0A1N7QDT8)
  a lipid A disaccharide + ATP = a lipid IVA + ADP + H(+) [RHEA:67840]
